One subsystem of EMBL GEMs Marinomonas mediterranea MMB 1, a genome-scale metabolic model of Marinomonas mediterranea MMB 1: 4 reactions and 3 genes.
The model file names no subsystems; reactions are grouped by the subsystem or pathway that their identifiers have in BiGG, VMH, KEGG or MetaCyc, so a group may be only a fragment of its pathway.

- H2O + NAD+ + Propanal → 2 H+ + NADH + Propionate (n-C3:0) in the cytosol. Aldehyde dehydrogenase  propanal  NAD, encoded by WP_013661569.1.
- 2 Glyoxylate + H+ → CO2 + 2 Hydroxy 3 oxopropanoate in the cytosol. Glyoxalate carboligase (EC 4.1.1.47), no gene assigned.
- (R)-Glycerate + NAD+ ⇌ H+ + NADH + 2 Hydroxy 3 oxopropanoate in the cytosol. 2 hydroxy 3 oxopropionate reductase  NAD (EC 1.1.1, 1.1.1.60), encoded by WP_013663013.1.
- 2 H2O + Dextrin → 2 D-Glucose in the cytosol. Maltodextrin glucosidase  dextrin, encoded by WP_013663146.1.

Genes: WP_013661569.1, WP_013663013.1, WP_013663146.1

Subsystem: Carbohydrates and related molecules